# Arginine biosynthesis - Fermentimonas caenicola
KEGG pathway pbt00220
Organism: Fermentimonas caenicola (Prokaryotes > Bacteria > Bacteroidota > Fermentimonas)
Genes are placed on KEGG's reference pathway by orthology. The organism may not use every step.
Only part of this genome's gene assignments is listed here.
Class: Metabolism > Amino acid metabolism

Arginine biosynthesis, glutamate => acetylcitrulline => arginine (module M00845, partly present):
1. L-Glutamate => N-Acetyl-L-glutamate. Reaction R00259.
2. N-Acetyl-L-glutamate => N-Acetyl-L-glutamate 5-phosphate. ATP + N-Acetyl-L-glutamate <=> ADP + N-Acetyl-L-glutamate 5-phosphate (R02649, EC 2.7.2.8). Catalysed by acetylglutamate kinase: argB (ING2E5B_0149).
3. N-Acetyl-L-glutamate 5-phosphate => N-Acetyl-L-glutamate 5-semialdehyde. N-Acetyl-L-glutamate 5-semialdehyde + Orthophosphate + NADP+ <=> N-Acetyl-L-glutamate 5-phosphate + NADPH + H+ (R03443, EC 1.2.1.38). Catalysed by N-acetyl-gamma-glutamyl-phosphate reductase: argC (ING2E5B_0152).
4. N-Acetyl-L-glutamate 5-semialdehyde => N-Acetylornithine. N-Acetylornithine + 2-Oxoglutarate <=> N-Acetyl-L-glutamate 5-semialdehyde + L-Glutamate (R02283, EC 2.6.1.11). Catalysed by acetylornithine/N-succinyldiaminopimelate aminotransferase: argD (ING2E5B_0151).
5. N-Acetylornithine + Carbamoyl phosphate => N-Acetyl-L-citrulline. Reaction R07245.
6. N-Acetyl-L-citrulline => L-Citrulline. N-Acetyl-L-citrulline + H2O <=> Acetate + L-Citrulline (R09107, EC 3.5.1.16). Catalysed by acetylornithine deacetylase: argE (ING2E5B_0148).
7. L-Citrulline + L-Aspartate => N-(L-Arginino)succinate. ATP + L-Citrulline + L-Aspartate <=> AMP + Diphosphate + N-(L-Arginino)succinate (R01954, EC 6.3.4.5). Catalysed by argininosuccinate synthase: argG (ING2E5B_0153).
8. N-(L-Arginino)succinate => L-Arginine + Fumarate. N-(L-Arginino)succinate <=> Fumarate + L-Arginine (R01086, EC 4.3.2.1). Catalysed by argininosuccinate lyase: argH (ING2E5B_0147).

Ornithine-ammonia cycle (module M00978, partly present):
1. Ammonia => L-Glutamine. ATP + L-Glutamate + Ammonia <=> ADP + Orthophosphate + L-Glutamine (R00253, EC 6.3.1.2). Catalysed by glutamine synthetase: glnA1 (ING2E5B_1876), glnA3 (ING2E5B_1880).
2. L-Glutamine => Carbamoyl phosphate. 2 ATP + L-Glutamine + HCO3- + H2O <=> 2 ADP + Orthophosphate + L-Glutamate + Carbamoyl phosphate (R00575, EC 6.3.5.5). Catalysed by carbamoyl-phosphate synthase small subunit: CPA1 (ING2E5B_1107).
3. Carbamoyl phosphate => L-Citrulline. Reaction R01398.
4. L-Citrulline => N-(L-Arginino)succinate. Reaction R01954 (argG), as in step 7 of module M00845.
5. N-(L-Arginino)succinate => L-Arginine. Reaction R01086 (argH), as in step 8 of module M00845.
6. L-Arginine => CO2 + Ammonia. Reaction R13308.

Further reactions:
- N-Acetylornithine => L-Ornithine. N-Acetylornithine + H2O <=> Acetate + L-Ornithine (R00669, EC 3.5.1.16). Catalysed by acetylornithine deacetylase: argE.
- L-Glutamate <=> Ammonia. L-Glutamate + NADP+ + H2O <=> 2-Oxoglutarate + Ammonia + NADPH + H+ (R00248, EC 1.4.1.4). Catalysed by glutamate dehydrogenase (NADP+): gdh (ING2E5B_0326), gdhA (ING2E5B_2262).
- L-Glutamine => Ammonia. L-Glutamine + H2O <=> L-Glutamate + Ammonia (R00256, EC 6.3.5.5). Catalysed by carbamoyl-phosphate synthase small subunit: CPA1.
- 2-Oxoglutarate => L-Glutamate. L-Aspartate + 2-Oxoglutarate <=> Oxaloacetate + L-Glutamate (R00355, EC 2.6.1.1). Catalysed by aspartate aminotransferase: ING2E5B_1167, aatA (ING2E5B_1995).
